One subsystem of EMBL GEMs Thermosipho atlanticus DSM 15807, a genome-scale metabolic model of Thermosipho atlanticus DSM 15807: 92 reactions and 47 genes.
The model file names no subsystems; reactions are grouped by the subsystem or pathway that their identifiers have in BiGG, VMH, KEGG or MetaCyc, so a group may be only a fragment of its pathway.

1. 2',3'-cyclic-nucleotide phosphodiesterase (UMP) (periplasm), EC 3.1.4.16
   2',3'-Cyclic UMP + H2O → 3'-UMP + H+  (periplasm)
   Genes: WP_073071085.1

2. 3'-nucleotidase (UMP) (periplasm), EC 3.1.3.6
   3'-UMP + H2O → Phosphate + Uridine  (periplasm)
   Genes: WP_073071085.1

3. 2',3'-cyclic-nucleotide phosphodiesterase (CMP) (periplasm), EC 3.1.4.16
   2',3'-Cyclic CMP + H2O → 3'-cmp + H+  (periplasm)
   Genes: WP_073071085.1

4. 3'-nucleotidase (CMP) (periplasm), EC 3.1.3.6
   3'-cmp + H2O → Cytidine + Phosphate  (periplasm)
   Genes: WP_073071085.1

5. 2',3'-cyclic-nucleotide phosphodiesterase (AMP) (periplasm), EC 3.1.4.16
   2',3'-Cyclic AMP + H2O → 3'-AMP + H+  (periplasm)
   Genes: WP_073071085.1

6. 3'-nucleotidase (AMP) (periplasm), EC 3.1.3.6
   3'-AMP + H2O → Adenosine + Phosphate  (periplasm)
   Genes: WP_073071085.1

7. 2',3'-cyclic-nucleotide phosphodiesterase (GMP) (periplasm), EC 3.1.4.16
   2',3'-Cyclic GMP + H2O → 3'-GMP + H+  (periplasm)
   Genes: WP_073071085.1

8. 3'-nucleotidase (GMP) (periplasm), EC 3.1.3.6
   3'-GMP + H2O → Guanosine + Phosphate  (periplasm)
   Genes: WP_073071085.1

9. Adenylate kinase, EC 2.7.4.3
   AMP + ATP ⇌ 2 ADP  (cytosol)
   Genes: WP_084728069.1

10. Adentylate kinase (GTP), EC 2.7.4.4
   AMP + GTP ⇌ ADP + GDP  (cytosol)
   Genes: WP_073072514.1

11. ATP amine hydrolysis (spontaneous), EC 3.5.4.18
   ATP + H+ + H2O → ITP + Ammonium  (cytosol)
   Genes: none (spontaneous)

12. Nucleoside-triphosphatase (ITP), EC 3.6.1.5
   H2O + ITP → H+ + IDP + Phosphate  (cytosol)
   Genes: WP_073071344.1

13. Nucleoside triphosphate pyrophosphorylase (itp), EC 3.6.1.8
   H2O + ITP → H+ + IMP + Diphosphate  (cytosol)
   Genes: WP_073072225.1

14. 5'-nucleotidase (IMP), EC 3.1.3.5
   H2O + IMP → Inosine + Phosphate  (cytosol)
   Genes: WP_073072335.1 or WP_073073645.1

15. Purine-nucleoside phosphorylase (Inosine), EC 2.4.2.15
   Inosine + Phosphate ⇌ Hypoxanthine + Alpha-D-Ribose 1-phosphate  (cytosol)
   Genes: WP_073071391.1 or WP_073073621.1

16. Hypoxanthine dehydrogenase, EC 1.17.1.4
   H2O + Hypoxanthine + NAD+ → H+ + NADH + Xanthine  (cytosol)
   Genes: WP_073070928.1 or (WP_073070933.1 and WP_073072696.1 and WP_073072948.1) or (WP_073072694.1 and WP_073072696.1 and WP_073072699.1)

17. Purine-nucleoside phosphorylase (Xanthosine), EC 2.4.2.1
   Phosphate + Xanthosine ⇌ Alpha-D-Ribose 1-phosphate + Xanthine  (cytosol)
   Genes: WP_073071391.1

18. Purine-nucleoside phosphorylase (Adenosine), EC 2.4.2.1
   Adenosine + Phosphate ⇌ Adenine + Alpha-D-Ribose 1-phosphate  (cytosol)
   Genes: WP_073071391.1 or WP_073073621.1

19. Adenine deaminase, EC 3.5.4.2
   Adenine + H+ + H2O → Hypoxanthine + Ammonium  (cytosol)
   Genes: WP_073072949.1

20. Hypoxanthine phosphoribosyltransferase (Hypoxanthine), EC 2.4.2.8
   Hypoxanthine + 5-Phospho-alpha-D-ribose 1-diphosphate → IMP + Diphosphate  (cytosol)
   Genes: WP_073071460.1

21. Purine-nucleoside phosphorylase (Deoxyinosine), EC 2.4.2.4
   Deoxyinosine + Phosphate ⇌ 2-Deoxy-D-ribose 1-phosphate + Hypoxanthine  (cytosol)
   Genes: WP_073071391.1

22. Purine-nucleoside phosphorylase (Deoxyadenosine), EC 2.4.2.1
   Deoxyadenosine + Phosphate ⇌ 2-Deoxy-D-ribose 1-phosphate + Adenine  (cytosol)
   Genes: WP_073071391.1 or WP_073073621.1

23. Purine-nucleoside phosphorylase (Deoxyguanosine), EC 2.4.2.4
   Deoxyguanosine + Phosphate ⇌ 2-Deoxy-D-ribose 1-phosphate + Guanine  (cytosol)
   Genes: WP_073071391.1 or WP_073073621.1

24. Thymidine phosphorylase, EC 2.4.2.4
   Phosphate + Thymidine ⇌ 2-Deoxy-D-ribose 1-phosphate + Thymine  (cytosol)
   Genes: WP_073072807.1

25. Guanine phosphoribosyltransferase, EC 2.4.2.8
   Guanine + 5-Phospho-alpha-D-ribose 1-diphosphate → GMP + Diphosphate  (cytosol)
   Genes: WP_073072805.1

26. Guanylate kinase (GMP:ATP), EC 2.7.4.8
   ATP + GMP ⇌ ADP + GDP  (cytosol)
   Genes: WP_073072514.1

27. 5'-nucleotidase (GMP), EC 3.1.3.5
   GMP + H2O → Guanosine + Phosphate  (cytosol)
   Genes: WP_073071085.1 or WP_073072335.1 or WP_073073645.1

28. Purine-nucleoside phosphorylase (Guanosine), EC 2.4.2.15
   Guanosine + Phosphate ⇌ Guanine + Alpha-D-Ribose 1-phosphate  (cytosol)
   Genes: WP_073071391.1 or WP_073073621.1

29. Adenine phosphoribosyltransferase, EC 2.4.2.8
   Adenine + 5-Phospho-alpha-D-ribose 1-diphosphate → AMP + Diphosphate  (cytosol)
   Genes: WP_073072805.1

30. Xanthine dehydrogenase, EC 1.17.1.4
   H2O + NAD+ + Xanthine → H+ + NADH + Urate  (cytosol)
   Genes: WP_073070928.1 or (WP_073070933.1 and WP_073072696.1 and WP_073072948.1) or (WP_073072694.1 and WP_073072696.1 and WP_073072699.1)

31. Xanthine phosphoribosyltransferase, EC 2.4.2.8
   5-Phospho-alpha-D-ribose 1-diphosphate + Xanthine → Diphosphate + Xanthosine 5'-phosphate  (cytosol)
   Genes: WP_073071460.1

32. 5'-nucleotidase (XMP), EC 3.1.3.5
   H2O + Xanthosine 5'-phosphate → Phosphate + Xanthosine  (cytosol)
   Genes: WP_073071085.1 or WP_073072335.1 or WP_073073645.1

33. CMP nucleosidase, EC 3.2.2.10
   CMP + H2O → Cytosine + Alpha-D-Ribose 5-phosphate  (cytosol)

34. Cytidylate kinase (CMP), EC 2.7.4.25
   ATP + CMP ⇌ ADP + CDP  (cytosol)
   Genes: WP_073071590.1 or WP_073073242.1

35. Nucleoside-diphosphate kinase (ATP:CDP), EC 2.7.4.6
   ATP + CDP ⇌ ADP + CTP  (cytosol)
   Genes: WP_073073741.1

36. Nucleoside-triphosphatase (CTP), EC 3.6.1.5
   CTP + H2O → CDP + H+ + Phosphate  (cytosol)
   Genes: WP_073071344.1 or WP_073072225.1

37. Ribonucleoside-diphosphate reductase (CDP), EC 1.17.4.1
   CDP + Reduced thioredoxin → DCDP + H2O + Oxidized thioredoxin  (cytosol)
   Genes: WP_073073929.1

38. Cytidylate kinase (dCMP), EC 2.7.4.25
   ATP + DCMP ⇌ ADP + DCDP  (cytosol)
   Genes: WP_073071590.1 or WP_073073242.1

39. Nucleoside-diphosphate kinase (ATP:dCDP), EC 2.7.4.6
   ATP + DCDP ⇌ ADP + DCTP  (cytosol)
   Genes: WP_073073741.1

40. Nucleoside triphosphate pyrophosphorylase (dctp), EC 3.6.1.65
   DCTP + H2O → DCMP + H+ + Diphosphate  (cytosol)
   Genes: WP_073071371.1

41. 5'-nucleotidase (dCMP), EC 3.1.3.89
   DCMP + H2O → Deoxycytidine + Phosphate  (cytosol)
   Genes: WP_073071085.1 or WP_073073645.1

42. Deoxycytidine deaminase, EC 3.5.4.5
   Deoxycytidine + H+ + H2O → Deoxyuridine + Ammonium  (cytosol)
   Genes: WP_073071350.1

43. Deoxyuridine kinase (ATP:Deoxyuridine), EC 2.7.1.21
   ATP + Deoxyuridine → ADP + DUMP + H+  (cytosol)
   Genes: WP_073071082.1

44. 5'-nucleotidase (dUMP), EC 3.1.3.89
   DUMP + H2O → Deoxyuridine + Phosphate  (cytosol)
   Genes: WP_073071085.1 or WP_073073108.1 or WP_073073645.1

45. Uridylate kinase (dUMP), EC 2.7.4.9
   ATP + DUMP ⇌ ADP + DUDP  (cytosol)
   Genes: WP_073071590.1 or WP_073073242.1

46. Nucleoside-diphosphate kinase (ATP:dUDP), EC 2.7.4.6
   ATP + DUDP ⇌ ADP + DUTP  (cytosol)
   Genes: WP_073073741.1

47. DUTP diphosphatase, EC 3.6.1.23
   DUTP + H2O → DUMP + H+ + Diphosphate  (cytosol)
   Genes: WP_073071371.1

48. Nucleoside triphosphate pyrophosphorylase (ctp), EC 3.6.1.8
   CTP + H2O → CMP + H+ + Diphosphate  (cytosol)
   Genes: WP_073071371.1

49. Ribonucleoside triphosphate reductase  CTP, EC 1.17.4.2
   CTP + Reduced thioredoxin → DCTP + H2O + Oxidized thioredoxin  (cytosol)
   Genes: WP_073073311.1

50. Diguanylate cyclase
   2 GTP → 2 Diphosphate + Cyclic diguanosine monophosphate  (cytosol)
   Genes: WP_073070992.1 or WP_073071395.1 or WP_073072281.1 or WP_073073129.1 or WP_073073316.1 or WP_073073687.1 or WP_073073701.1 or WP_073074009.1 or WP_084727997.1

51. GTP diphosphohydrolase, EC 3.6.1.5
   GTP + 2 H2O → GMP + 2 H+ + 2 Phosphate  (cytosol)
   Genes: WP_073070914.1

52. GTP amine hydrolysis (spontaneous)
   GTP + H+ + H2O → Ammonium + XTP  (cytosol)
   Genes: none (spontaneous)

53. Nucleoside triphosphate pyrophosphorylase (xtp), EC 3.6.1.66
   H2O + XTP → H+ + Diphosphate + Xanthosine 5'-phosphate  (cytosol)
   Genes: WP_073072225.1

54. Linear diguanylate phosphodiesterase
   H2O + 5-Phosphoguanylyl(3->5)guanosine → 2 GMP + H+  (cytosol)

55. Nucleoside-diphosphate kinase (ATP:GDP), EC 2.7.4.6
   ATP + GDP ⇌ ADP + GTP  (cytosol)
   Genes: WP_073073741.1

56. Nucleoside-diphosphate kinase (ATP:UDP), EC 2.7.4.6
   ATP + UDP ⇌ ADP + UTP  (cytosol)
   Genes: WP_073073741.1

57. Nucleoside triphosphate pyrophosphorylase (utp), EC 3.6.1.8
   H2O + UTP → H+ + Diphosphate + UMP  (cytosol)
   Genes: WP_073071371.1

58. 5'-nucleotidase (UMP), EC 3.1.3.5
   H2O + UMP → Phosphate + Uridine  (cytosol)
   Genes: WP_073071085.1 or WP_073072335.1 or WP_073073108.1 or WP_073073645.1

59. Uridine kinase  ATPUridine, EC 2.7.1.48
   ATP + Uridine → ADP + H+ + UMP  (cytosol)
   Genes: WP_073071184.1 or WP_073072918.1

60. UMP kinase, EC 2.7.4.4
   ATP + UMP ⇌ ADP + UDP  (cytosol)
   Genes: WP_073071590.1 or WP_073073242.1

61. Uridine kinase (GTP:Uridine), EC 2.7.1.48
   GTP + Uridine → GDP + H+ + UMP  (cytosol)
   Genes: WP_073071184.1 or WP_073072918.1

62. Ribonucleoside triphosphate reductase  UTP, EC 1.17.4.2
   Reduced thioredoxin + UTP → DUTP + H2O + Oxidized thioredoxin  (cytosol)
   Genes: WP_073073311.1

63. Nicotinate-nucleotide adenylyltransferase, EC 2.7.7.18
   ATP + H+ + Nicotinate D-ribonucleotide ⇌ Deamino-NAD+ + Diphosphate  (cytosol)
   Genes: WP_073073759.1

64. 5'-nucleotidase (CMP), EC 3.1.3.91
   CMP + H2O → Cytidine + Phosphate  (cytosol)
   Genes: WP_073071085.1 or WP_073072335.1 or WP_073073645.1

65. Cytidine deaminase, EC 3.5.4.5
   Cytidine + H+ + H2O → Ammonium + Uridine  (cytosol)
   Genes: WP_073071350.1

66. ATP:cytidine 5'-phosphotransferase, EC 2.7.1.48
   ATP + Cytidine → ADP + CMP + H+  (cytosol)
   Genes: WP_073071184.1

67. Cytidine kinase (GTP), EC 2.7.1.48
   Cytidine + GTP → CMP + GDP + H+  (cytosol)
   Genes: WP_073071184.1 or WP_073072918.1

68. 5'-nucleotidase (AMP), EC 3.1.3.5
   AMP + H2O → Adenosine + Phosphate  (cytosol)
   Genes: WP_073071085.1 or WP_073072335.1 or WP_073073645.1

69. Adenosine deaminase, EC 3.5.4.4
   Adenosine + H+ + H2O → Inosine + Ammonium  (cytosol)
   Genes: WP_073071479.1 or WP_073071494.1

70. Nucleoside-triphosphatase (GTP), EC 3.6.5.6
   GTP + H2O → GDP + H+ + Phosphate  (cytosol)
   Genes: WP_073071344.1 or WP_073072225.1

71. Nucleoside triphosphate pyrophosphorylase (gtp), EC 3.6.1.8
   GTP + H2O → GMP + H+ + Diphosphate  (cytosol)
   Genes: WP_073071371.1

72. Nucleoside triphosphate pyrophosphorylase (atp), EC 3.6.1.8
   ATP + H2O → AMP + H+ + Diphosphate  (cytosol)
   Genes: WP_073071371.1

73. Ribonucleoside-diphosphate reductase (ADP), EC 1.17.4.1
   ADP + Reduced thioredoxin → DADP + H2O + Oxidized thioredoxin  (cytosol)
   Genes: WP_073073929.1

74. Deoxyadenylate kinase, EC 2.7.4.3
   ATP + DAMP ⇌ ADP + DADP  (cytosol)
   Genes: WP_073071313.1

75. Nucleoside-diphosphate kinase (ATP:dADP), EC 2.7.4.6
   ATP + DADP ⇌ ADP + DATP  (cytosol)
   Genes: WP_073073741.1

76. Nucleoside triphosphate pyrophosphorylase (datp), EC 3.6.1.19
   DATP + H2O → DAMP + H+ + Diphosphate  (cytosol)
   Genes: WP_073071371.1

77. 5'-nucleotidase (dAMP), EC 3.1.3.89
   DAMP + H2O → Deoxyadenosine + Phosphate  (cytosol)
   Genes: WP_073071085.1 or WP_073073645.1

78. Deoxyadenosine deaminase, EC 3.5.4.4
   Deoxyadenosine + H+ + H2O → Deoxyinosine + Ammonium  (cytosol)
   Genes: WP_073071479.1

79. Ribonucleoside-diphosphate reductase (GDP), EC 1.17.4.1
   GDP + Reduced thioredoxin → DGDP + H2O + Oxidized thioredoxin  (cytosol)
   Genes: WP_073073929.1

80. Nucleoside-diphosphate kinase (ATP:dGDP), EC 2.7.4.6
   ATP + DGDP ⇌ ADP + DGTP  (cytosol)
   Genes: WP_073073741.1

81. Nucleoside triphosphate pyrophosphorylase (dgtp), EC 3.6.1.19
   DGTP + H2O → DGMP + H+ + Diphosphate  (cytosol)
   Genes: WP_073071371.1

82. 5'-nucleotidase (dGMP), EC 3.1.3.89
   DGMP + H2O → Deoxyguanosine + Phosphate  (cytosol)
   Genes: WP_073071085.1 or WP_073073645.1

83. Ribonucleoside-diphosphate reductase (UDP), EC 1.17.4.1
   Reduced thioredoxin + UDP → DUDP + H2O + Oxidized thioredoxin  (cytosol)
   Genes: WP_073073929.1

84. Ribonucleoside-diphosphate reductase (UDP) (glutaredoxin)
   Glutaredoxin (reduced) + UDP → DUDP + Glutaredoxin (oxidized) + H2O  (cytosol)

85. Ribonucleoside triphosphate reductase  ATP, EC 1.17.4.2
   ATP + Reduced thioredoxin → DATP + H2O + Oxidized thioredoxin  (cytosol)
   Genes: WP_073073311.1

86. Ribonucleoside triphosphate reductase  GTP, EC 1.17.4.2
   GTP + Reduced thioredoxin → DGTP + H2O + Oxidized thioredoxin  (cytosol)
   Genes: WP_073073311.1

87. Uracil phosphoribosyltransferase, EC 2.4.2.9
   5-Phospho-alpha-D-ribose 1-diphosphate + Uracil → Diphosphate + UMP  (cytosol)
   Genes: WP_073071245.1 or WP_073071298.1

88. DTMP kinase, EC 2.7.4.9
   ATP + DTMP ⇌ ADP + DTDP  (cytosol)
   Genes: WP_073073429.1

89. Nucleoside-diphosphate kinase (ATP:dTDP), EC 2.7.4.6
   ATP + DTDP ⇌ ADP + DTTP  (cytosol)
   Genes: WP_073073741.1

90. Nucleoside triphosphate pyrophosphorylase (dttp), EC 3.6.1.19
   DTTP + H2O → DTMP + H+ + Diphosphate  (cytosol)
   Genes: WP_073071371.1

91. 5'-nucleotidase (dTMP), EC 3.1.3.89
   DTMP + H2O → Phosphate + Thymidine  (cytosol)
   Genes: WP_073071085.1 or WP_073073108.1 or WP_073073645.1

92. Thymidine kinase (ATP:thymidine), EC 2.7.1.21
   ATP + Thymidine → ADP + DTMP + H+  (cytosol)
   Genes: WP_073071082.1

Genes: WP_073071085.1, WP_073071479.1, WP_073071494.1, WP_073072949.1, WP_084728069.1, WP_073072514.1, WP_073072805.1, WP_073071350.1, WP_073071184.1, WP_073072918.1, WP_073071590.1, WP_073073242.1, WP_073071313.1, WP_073070992.1, WP_073071395.1, WP_073072281.1, WP_073073129.1, WP_073073316.1, WP_073073687.1, WP_073073701.1, WP_073074009.1, WP_084727997.1, WP_073073429.1, WP_073071082.1, WP_073071371.1, WP_073070914.1, WP_073070928.1, WP_073070933.1, WP_073072696.1, WP_073072948.1, WP_073072694.1, WP_073072699.1, WP_073071460.1, WP_073073741.1, WP_073073759.1, WP_073073108.1, WP_073073645.1, WP_073072335.1, WP_073071344.1, WP_073072225.1, WP_073071391.1, WP_073073621.1, WP_073073929.1, WP_073073311.1, WP_073072807.1, WP_073071245.1, WP_073071298.1

Subsystem: Nucleotide Salvage Pathway